# Valine, leucine and isoleucine degradation - Pseudomonas germanica
KEGG pathway pgf00280
Organism: Pseudomonas germanica (Prokaryotes > Bacteria > other Gammaproteobacteria > Pseudomonas)
Projected from a reference pathway through KEGG orthologs, so not all of it need apply to this organism.
Only part of this genome's gene assignments is listed here.
Class: Metabolism > Amino acid metabolism

## Reactions
Enzyme N6-(dihydrolipoyl)lysine => Enzyme N6-(lipoyl)lysine. Enzyme N6-(dihydrolipoyl)lysine + NAD+ <=> Enzyme N6-(lipoyl)lysine + NADH + H+ (R07618, EC 1.8.1.4). Catalysed by dihydrolipoyl dehydrogenase: lpdA (J0G10_00785), lpdA (J0G10_09420), lpdA (J0G10_18655).
3-Methylbutanoyl-CoA => 3-Methylcrotonyl-CoA. 3-Methylbutanoyl-CoA + FAD <=> 3-Methylcrotonyl-CoA + FADH2 (R04095, EC 1.3.8.7). Catalysed by acyl-CoA dehydrogenase: J0G10_10435.
3-Methylglutaconyl-CoA <=> (S)-3-Hydroxy-3-methylglutaryl-CoA. (S)-3-Hydroxy-3-methylglutaryl-CoA <=> 3-Methylglutaconyl-CoA + H2O (R02085, EC 4.2.1.18). Catalysed by methylglutaconyl-CoA hydratase: J0G10_19525.
(S)-Methylmalonyl-CoA <=> (R)-Methylmalonyl-CoA. (R)-Methylmalonyl-CoA <=> (S)-Methylmalonyl-CoA (R02765, EC 5.1.99.1). Catalysed by methylmalonyl-CoA/ethylmalonyl-CoA epimerase: J0G10_14195.
L-Leucine <=> 4-Methyl-2-oxopentanoate. L-Leucine + H2O + NAD+ <=> 4-Methyl-2-oxopentanoate + Ammonia + NADH + H+ (R01088, EC 1.4.1.9). Catalysed by leucine dehydrogenase: J0G10_05825.
(S)-2-Methylbutanoyl-CoA => 2-Methylbut-2-enoyl-CoA. (S)-2-Methylbutanoyl-CoA + Acceptor <=> 2-Methylbut-2-enoyl-CoA + Reduced acceptor (R03172, EC 1.3.8.7). Catalysed by acyl-CoA dehydrogenase: J0G10_10435.
2-Methylbut-2-enoyl-CoA => (2S,3S)-3-Hydroxy-2-methylbutanoyl-CoA. (2S,3S)-3-Hydroxy-2-methylbutanoyl-CoA <=> 2-Methylbut-2-enoyl-CoA + H2O (R04204, EC 4.2.1.17). Catalysed by enoyl-CoA hydratase: J0G10_15610; 3-hydroxyacyl-CoA dehydrogenase / enoyl-CoA hydratase / 3-hydroxybutyryl-CoA epimerase: J0G10_10070; 3-hydroxyacyl-CoA dehydrogenase / enoyl-CoA hydratase / 3-hydroxybutyryl-CoA epimerase / enoyl-CoA isomerase: fadB (J0G10_20855).
(2S,3S)-3-Hydroxy-2-methylbutanoyl-CoA <=> 2-Methylacetoacetyl-CoA. (2S,3S)-3-Hydroxy-2-methylbutanoyl-CoA + NAD+ <=> 2-Methylacetoacetyl-CoA + NADH + H+ (R04203, EC 1.1.1.35). Catalysed by 3-hydroxyacyl-CoA dehydrogenase / enoyl-CoA hydratase / 3-hydroxybutyryl-CoA epimerase: J0G10_10070; 3-hydroxyacyl-CoA dehydrogenase / enoyl-CoA hydratase / 3-hydroxybutyryl-CoA epimerase / enoyl-CoA isomerase: fadB.
2-Methylacetoacetyl-CoA => Propanoyl-CoA + Acetyl-CoA. Propanoyl-CoA + Acetyl-CoA <=> CoA + 2-Methylacetoacetyl-CoA (R00927, EC 2.3.1.16). Catalysed by acetyl-CoA acyltransferase: fadA (J0G10_20850).
Acetyl-CoA <=> Acetoacetyl-CoA. 2 Acetyl-CoA <=> CoA + Acetoacetyl-CoA (R00238, EC 2.3.1.16, 2.3.1.9). Catalysed by acetyl-CoA C-acetyltransferase: J0G10_04405, J0G10_10065, J0G10_12335; acetyl-CoA acyltransferase: fadA.
2-Methylpropanoyl-CoA => 2-Methylprop-2-enoyl-CoA. 2-Methylpropanoyl-CoA + Acceptor <=> 2-Methylprop-2-enoyl-CoA + Reduced acceptor (R02661, EC 1.3.8.7). Catalysed by acyl-CoA dehydrogenase: J0G10_10435.
2-Methylprop-2-enoyl-CoA => (S)-3-Hydroxyisobutyryl-CoA. 2-Methylprop-2-enoyl-CoA + H2O <=> (S)-3-Hydroxyisobutyryl-CoA (R04224, EC 4.2.1.17). Catalysed by enoyl-CoA hydratase: J0G10_15610; 3-hydroxyacyl-CoA dehydrogenase / enoyl-CoA hydratase / 3-hydroxybutyryl-CoA epimerase: J0G10_10070; 3-hydroxyacyl-CoA dehydrogenase / enoyl-CoA hydratase / 3-hydroxybutyryl-CoA epimerase / enoyl-CoA isomerase: fadB.
(S)-3-Hydroxyisobutyrate <=> (S)-Methylmalonate semialdehyde. (S)-3-Hydroxyisobutyrate + NAD+ <=> (S)-Methylmalonate semialdehyde + NADH + H+ (R05066, EC 1.1.1.31). Catalysed by 3-hydroxyisobutyrate dehydrogenase: mmsB (J0G10_04630).
3-Methylcrotonyl-CoA <=> 3-Hydroxyisovaleryl-CoA. 3-Hydroxyisovaleryl-CoA <=> 3-Methylcrotonyl-CoA + H2O (R04137, EC 4.2.1.17). Catalysed by enoyl-CoA hydratase: J0G10_15610; 3-hydroxyacyl-CoA dehydrogenase / enoyl-CoA hydratase / 3-hydroxybutyryl-CoA epimerase: J0G10_10070; 3-hydroxyacyl-CoA dehydrogenase / enoyl-CoA hydratase / 3-hydroxybutyryl-CoA epimerase / enoyl-CoA isomerase: fadB.
Acetoacetate => Acetoacetyl-CoA. ATP + Acetoacetate + CoA <=> AMP + Diphosphate + Acetoacetyl-CoA (R01357, EC 6.2.1.16). Catalysed by acetoacetyl-CoA synthetase: J0G10_17370.
L-Valine <=> 3-Methyl-2-oxobutanoic acid. L-Valine + H2O + NAD+ <=> 3-Methyl-2-oxobutanoic acid + Ammonia + NADH + H+ (R01434, EC 1.4.1.9). Catalysed by leucine dehydrogenase: J0G10_05825.
2-Methyl-3-oxopropanoate => Propanoyl-CoA. 2-Methyl-3-oxopropanoate + CoA + NAD+ <=> Propanoyl-CoA + CO2 + NADH + H+ (R00922, EC 1.2.1.27). Catalysed by malonate-semialdehyde dehydrogenase (acetylating) / methylmalonate-semialdehyde dehydrogenase: J0G10_04625.
L-3-Aminoisobutanoate <=> (S)-Methylmalonate semialdehyde. L-Alanine + (S)-Methylmalonate semialdehyde <=> Pyruvate + L-3-Aminoisobutanoate (R04187, EC 2.6.1.18). Catalysed by beta-alanine--pyruvate transaminase: J0G10_04555.

## Modules complete in this genome
Leucine degradation, leucine => acetoacetate + acetyl-CoA (M00036)
